# Mycolic acid biosynthesis - Burkholderia territorii
KEGG pathway btei00074
Organism: Burkholderia territorii (Prokaryotes > Bacteria > Betaproteobacteria > Burkholderia)
Projected from a reference pathway through KEGG orthologs, so not all of it need apply to this organism.
Class: Metabolism > Lipid metabolism

## Reactions
  Malonyl-CoA + Acyl-carrier protein => Malonyl-[acyl-carrier protein]. Malonyl-CoA + Acyl-carrier protein <=> CoA + Malonyl-[acyl-carrier protein] (R01626, EC 2.3.1.39). Catalysed by [acyl-carrier-protein] S-malonyltransferase: WS51_15860, WS51_16715.
  Apo-[acyl-carrier protein] => Acyl-carrier protein. CoA + Apo-[acyl-carrier protein] <=> Adenosine 3',5'-bisphosphate + Acyl-carrier protein (R01625, EC 2.7.8.7). Catalysed by holo-[acyl-carrier protein] synthase: WS51_15940.

## Other genes on the map
  WS51_04250: acyl carrier protein [K02078]
  WS51_04255: acyl carrier protein [K02078]
  WS51_15870: acyl carrier protein [K02078]
  WS51_24145: acyl carrier protein [K02078]
